One subsystem of EMBL GEMs Prochlorococcus marinus str MIT 9107, a genome-scale metabolic model of Prochlorococcus marinus str MIT 9107: 3 reactions and 1 gene.
The model file names no subsystems; reactions are grouped by the subsystem or pathway that their identifiers have in BiGG, VMH, KEGG or MetaCyc, so a group may be only a fragment of its pathway.

reaction | equation | compartment | EC | gene rule | PMID
Hydroxyacylglutathione hydrolase | H2O + (R)-S-Lactoylglutathione => Reduced glutathione + H+ + D-Lactate | cytosol | 3.1.2.6 | WP_032513864.1 | -
Methylglyoxal synthase | Dihydroxyacetone phosphate => Methylglyoxal + Phosphate | cytosol | 4.2.3.3 | none (spontaneous) | -
L-Lactaldehyde:NADP+ 1-oxidoreductase | H+ + Methylglyoxal + NADPH => L-Lactaldehyde + NADP+ | cytosol | 1.2.1.49 | - | -

Subsystem: Methylglyoxal Metabolism